Organism: Roseinatronobacter monicus. Proteins placed by automatic annotation (unreviewed entries).

Sub-pathway: (S)-tetrahydrodipicolinate from L-aspartate
Step 1 of 4: aspartate kinase (EC 2.7.2.4). Genes: BD293_0681 (A0A543KAH8)
  L-aspartate + ATP = 4-phospho-L-aspartate + ADP [RHEA:23776]
Step 2 of 4: aspartate-semialdehyde dehydrogenase (EC 1.2.1.11). Genes: asd (BD293_2385, A0A543KF88)
  L-aspartate 4-semialdehyde + phosphate + NADP(+) = 4-phospho-L-aspartate + NADPH + H(+) [RHEA:24284]
Step 3 of 4: 4-hydroxy-tetrahydrodipicolinate synthase (EC 4.3.3.7). Genes: dapA (BD293_3669, A0A543KIT4)
  L-aspartate 4-semialdehyde + pyruvate = (2S,4S)-4-hydroxy-2,3,4,5-tetrahydrodipicolinate + H2O + H(+) [RHEA:34171]
Step 4 of 4: 4-hydroxy-tetrahydrodipicolinate reductase (EC 1.17.1.8). Genes: dapB (BD293_1836, A0A543KDP8)
  (S)-2,3,4,5-tetrahydrodipicolinate + NADP(+) + H2O = (2S,4S)-4-hydroxy-2,3,4,5-tetrahydrodipicolinate + NADPH + H(+) [RHEA:35331]
  (S)-2,3,4,5-tetrahydrodipicolinate + NAD(+) + H2O = (2S,4S)-4-hydroxy-2,3,4,5-tetrahydrodipicolinate + NADH + H(+) [RHEA:35323]

Sub-pathway: LL-2,6-diaminopimelate from (S)-tetrahydrodipicolinate (succinylase route)
Step 1 of 3: 2,3,4,5-tetrahydropyridine-2,6-dicarboxylate N-succinyltransferase (EC 2.3.1.117). Genes: dapD (BD293_1286, A0A543KC55)
  (S)-2,3,4,5-tetrahydrodipicolinate + succinyl-CoA + H2O = (S)-2-succinylamino-6-oxoheptanedioate + CoA [RHEA:17325]
Step 3 of 3: succinyl-diaminopimelate desuccinylase (EC 3.5.1.18). Genes: dapE (BD293_1608, A0A543KD16)
  N-succinyl-(2S,6S)-2,6-diaminopimelate + H2O = (2S,6S)-2,6-diaminopimelate + succinate [RHEA:22608]

Sub-pathway: DL-2,6-diaminopimelate from LL-2,6-diaminopimelate
Step 1 of 1: diaminopimelate epimerase (EC 5.1.1.7). Genes: dapF (BD293_2756, A0A543KG77)
  (2S,6S)-2,6-diaminopimelate = meso-2,6-diaminopimelate [RHEA:15393]

Sub-pathway: L-lysine from DL-2,6-diaminopimelate
Step 1 of 1: diaminopimelate decarboxylase (EC 4.1.1.20). Genes: lysA (BD293_0617, A0A543KAA9)
  meso-2,6-diaminopimelate + H(+) = L-lysine + CO2 [RHEA:15101]

Pathway: L-lysine biosynthesis via DAP pathway (amino-acid biosynthesis) in Roseinatronobacter monicus.
